Organism: Homo sapiens
Evidence: text mining, prediction, high-throughput screens or automatic expansion of pathway diagrams; not curated as such by hand

Text-mined or predicted regulation:
Transcription factors without a cited paper, each regulates transcription of [this gene product]: CTBP2, SUZ12 [ENCODE]

Target: hsa-miR-196a-3p
Identifier: MIMAT0004562